Transport in Longilinea arvoryzae KOME 1
Subsystem of EMBL GEMs Longilinea arvoryzae KOME 1, a genome-scale metabolic model of Longilinea arvoryzae KOME 1. It holds 66 reactions and 59 genes.
The model file names no subsystems; reactions are grouped by the subsystem or pathway that their identifiers have in BiGG, VMH, KEGG or MetaCyc, so a group may be only a fragment of its pathway.

1. 2 Phosphoglycolate transport inout via proton symport (2PGLYCt6)
   H+ [extracellular space] + 2-Phosphoglycolate [extracellular space] <=> 2-Phosphoglycolate [cytosol] + H+ [cytosol]

2. L arabinitol transport via passive diffusion (ABTt_1)
   L Arabinitol [extracellular space] <=> L Arabinitol [cytosol]

3. 4 aminobenzoate extracellular to cytosol (ABZtex)
   4-Aminobenzoate [extracellular space] <=> 4-Aminobenzoate [cytosol]

4. L-alanine transport via ABC system (ALAabc)
   ATP [cytosol] + H2O [cytosol] + L-Alanine [extracellular space] => ADP [cytosol] + L-Alanine [cytosol] + H+ [cytosol] + Phosphate [cytosol]
   Genes: WP_075074001.1 and WP_075074002.1 and WP_075074003.1 and WP_075074005.1 and WP_075075457.1

5. L-arabinose transport via proton symport (ARBt2r)
   L-Arabinose [extracellular space] + H+ [extracellular space] <=> L-Arabinose [cytosol] + H+ [cytosol]
   Genes: WP_075072389.1

6. Calcium efflux  via ABC system (CA2abc1), EC 3.6.3, 3.6.3.8
   ATP [cytosol] + Calcium [cytosol] + H2O [cytosol] => ADP [cytosol] + H+ [cytosol] + Phosphate [cytosol] + Calcium [extracellular space]
   Genes: WP_075072443.1

7. Calcium transport inout via proton antiporter (CAt4)
   Calcium [cytosol] + H+ [extracellular space] <=> H+ [cytosol] + Calcium [extracellular space]
   Genes: WP_075073845.1

8. Choline sulfate transport in via ABC system (CHOLSabc_1)
   ATP [cytosol] + H2O [cytosol] + Choline sulfate [extracellular space] => ADP [cytosol] + H+ [cytosol] + Phosphate [cytosol] + Choline sulfate [cytosol]

9. Citrate transport in via Zn complex (CITt15)
   Citrate [extracellular space] + H+ [extracellular space] + Zinc [extracellular space] => Citrate [cytosol] + H+ [cytosol] + Zinc [cytosol]

10. CMP transport inout via proton symport (CMPt6)
   CMP [extracellular space] + H+ [extracellular space] <=> CMP [cytosol] + H+ [cytosol]

11. COAt
   Coenzyme A [extracellular space] <=> Coenzyme A [cytosol]

12. Copper export via ATPase (Cut1), EC 3.6.3.4
   ATP [cytosol] + Cu2+ [cytosol] + H2O [cytosol] => ADP [cytosol] + H+ [cytosol] + Phosphate [cytosol] + Cu2+ [extracellular space]
   Genes: WP_075074182.1 or WP_075074842.1

13. L cystine transport via ABC system (CYSTabc)
   ATP [cytosol] + H2O [cytosol] + L-Cystathionine [extracellular space] => ADP [cytosol] + L-Cystathionine [cytosol] + H+ [cytosol] + Phosphate [cytosol]

14. Dodecanoate transport via proton symport (DDCAt2pp)
   Dodecanoate (n-C12:0) [periplasm] + H+ [periplasm] => Dodecanoate (n-C12:0) [cytosol] + H+ [cytosol]

15. Dextrin transport in via proton symport (DEXTRINt2)
   H+ [extracellular space] + Dextrin [extracellular space] => H+ [cytosol] + Dextrin [cytosol]

16. D-serine transport via proton symport (DSERt2)
   H+ [extracellular space] + D-Serine [extracellular space] <=> H+ [cytosol] + D-Serine [cytosol]

17. Iron (II) transport via ABC system (FE2abc)
   ATP [cytosol] + H2O [cytosol] + Fe2+ [extracellular space] => ADP [cytosol] + Fe2+ [cytosol] + H+ [cytosol] + Phosphate [cytosol]
   Genes: WP_075073218.1 or WP_075073522.1 or WP_083522787.1

18. Ferric iron uptake, plasma membrane (FE3t)
   Fe3+ [extracellular space] => Fe3+ [cytosol]

19. D-galacturonate transport via proton symport, reversible (GALURt2r)
   D-Galacturonate [extracellular space] + H+ [extracellular space] <=> D-Galacturonate [cytosol] + H+ [cytosol]
   Genes: WP_083522209.1

20. D-glucuronate transport via proton symport, reversible (GLCURt2r)
   D-Glucuronate [extracellular space] + H+ [extracellular space] <=> D-Glucuronate [cytosol] + H+ [cytosol]
   Genes: WP_083522209.1

21. L-glutamine transport via ABC system (GLNabc), EC 3.6.3.21
   ATP [cytosol] + H2O [cytosol] + L-Glutamine [extracellular space] => ADP [cytosol] + L-Glutamine [cytosol] + H+ [cytosol] + Phosphate [cytosol]
   Genes: WP_075073396.1 and WP_075073397.1 and WP_083522461.1

22. L-glutamate transport via ABC system (GLUabc), EC 3.6.3.21
   ATP [cytosol] + H2O [cytosol] + L-Glutamate [extracellular space] => ADP [cytosol] + L-Glutamate [cytosol] + H+ [cytosol] + Phosphate [cytosol]
   Genes: WP_075073396.1 and WP_075073397.1

23. Glucan transport via ATP transporter (GLUCAN2abc)
   ATP [cytosol] + H2O [cytosol] + Beta-1,3/1,4-glucan (Barley, n=6, Glc beta1->3,4 Glc) [extracellular space] => ADP [cytosol] + H+ [cytosol] + Phosphate [cytosol] + Beta-1,3/1,4-glucan (Barley, n=6, Glc beta1->3,4 Glc) [cytosol]

24. Glucan transport via ATP transporter (GLUCANabc)
   ATP [cytosol] + H2O [cytosol] + Beta-1,3/1,4-glucan (Barley, n=4, Glc beta1->3,4 Glc) [extracellular space] => ADP [cytosol] + H+ [cytosol] + Phosphate [cytosol] + Beta-1,3/1,4-glucan (Barley, n=4, Glc beta1->3,4 Glc) [cytosol]

25. Sn-Glycerol 3-phosphate transport via ABC system (GLYC3Pabc), EC 3.6.3.20
   ATP [cytosol] + H2O [cytosol] + Glycerol 3-phosphate [extracellular space] => ADP [cytosol] + Glycerol 3-phosphate [cytosol] + H+ [cytosol] + Phosphate [cytosol]
   Genes: WP_083522444.1 and WP_083522445.1 and WP_083522446.1

26. Hexadecanoate transport via proton symport (HDCAt2pp)
   H+ [periplasm] + Hexadecanoate (n-C16:0) [periplasm] => H+ [cytosol] + Hexadecanoate (n-C16:0) [cytosol]
   Genes: WP_075074542.1

27. Indoleacetaldehyde transport  extracellular (ID3ACALDt)
   Indole 3 acetaldehyde [cytosol] <=> Indole 3 acetaldehyde [extracellular space]

28. L-isoleucine transport via ABC system (ILEabc)
   ATP [cytosol] + H2O [cytosol] + L-Isoleucine [extracellular space] => ADP [cytosol] + H+ [cytosol] + L-Isoleucine [cytosol] + Phosphate [cytosol]
   Genes: WP_075074001.1 and WP_075074002.1 and WP_075074003.1 and WP_075074005.1 and WP_075075457.1

29. Inositol transport in via proton symport (INSTt2)
   H+ [extracellular space] + Myo-Inositol [extracellular space] <=> H+ [cytosol] + Myo-Inositol [cytosol]
   Genes: WP_075073921.1

30. Potassium ABC transporter (Kabc), EC 3.6.3.12
   ATP [cytosol] + H2O [cytosol] + Potassium [extracellular space] => ADP [cytosol] + H+ [cytosol] + Potassium [cytosol] + Phosphate [cytosol]
   Genes: WP_075072998.1 and WP_075072999.1 and WP_075073001.1

31. Lactose transport via PEP:Pyr PTS (LACpts)
   Phosphoenolpyruvate [cytosol] + Lactose [extracellular space] => Pyruvate [cytosol] + Lactose-6-phosphate [cytosol]

32. L-leucine transport via ABC system (LEUabc)
   ATP [cytosol] + H2O [cytosol] + L-Leucine [extracellular space] => ADP [cytosol] + H+ [cytosol] + L-Leucine [cytosol] + Phosphate [cytosol]
   Genes: WP_075074001.1 and WP_075074002.1 and WP_075074003.1 and WP_075074005.1 and WP_075075457.1

33. L-leucine transport in via sodium symport (LEUt4rpp)
   L-Leucine [periplasm] + Sodium [periplasm] <=> L-Leucine [cytosol] + Sodium [cytosol]

34. Laminoribiose transport via ABC-transporter (LMN2abc)
   ATP [cytosol] + H2O [cytosol] + Laminaribiose [extracellular space] => ADP [cytosol] + H+ [cytosol] + Phosphate [cytosol] + Laminaribiose [cytosol]

35. Maltose transport via ABC system (MALTabc), EC 3.6.3.19
   ATP [cytosol] + H2O [cytosol] + Maltose [extracellular space] => ADP [cytosol] + H+ [cytosol] + Maltose [cytosol] + Phosphate [cytosol]

36. Maltotriose transport via ABC system (MALTTRabc), EC 3.6.3
   ATP [cytosol] + H2O [cytosol] + Maltotriose [extracellular space] => ADP [cytosol] + H+ [cytosol] + Maltotriose [cytosol] + Phosphate [cytosol]

37. L-methionine transport via ABC system (METabc)
   ATP [cytosol] + H2O [cytosol] + L-Methionine [extracellular space] => ADP [cytosol] + H+ [cytosol] + L-Methionine [cytosol] + Phosphate [cytosol]
   Genes: WP_075072670.1 and WP_075072671.1 and WP_083522340.1

38. Magnesium transport via ABC system (MG2abc), EC 3.6.3.2
   ATP [cytosol] + H2O [cytosol] + Magnesium [extracellular space] => ADP [cytosol] + H+ [cytosol] + Magnesium [cytosol] + Phosphate [cytosol]
   Genes: WP_075071860.1 or WP_075073746.1

39. Magnesium transport in/out via permease (no H+) (MGt5)
   Magnesium [extracellular space] => Magnesium [cytosol]
   Genes: WP_075073745.1 or WP_075074173.1

40. Manganese transport in via proton symport (MNt2)
   H+ [extracellular space] + Mn2+ [extracellular space] => H+ [cytosol] + Mn2+ [cytosol]
   Genes: WP_075073008.1 or WP_083522511.1

41. Molybdate transport via ABC system (MOBDabc), EC 3.6.3.29
   ATP [cytosol] + H2O [cytosol] + Molybdate [extracellular space] => ADP [cytosol] + H+ [cytosol] + Molybdate [cytosol] + Phosphate [cytosol]
   Genes: WP_083522391.1 or (WP_075071813.1 and WP_075073591.1 and WP_075075150.1 and WP_083522737.1)

42. O-antigen unit (O5) translocase (OAO5t3pp)
   H+ [periplasm] + Undecaprenyl diphosphate galactose-rhamnose-mannose-abequose-acetyl [cytosol] => H+ [cytosol] + Undecaprenyl diphosphate galactose-rhamnose-mannose-abequose-acetyl [periplasm]

43. O-antigen unit (O5) translocase (OAO5t3ex)
   Undecaprenyl diphosphate galactose-rhamnose-mannose-abequose-acetyl [periplasm] => Undecaprenyl diphosphate galactose-rhamnose-mannose-abequose-acetyl [extracellular space]

44. Octadecanoate transport via proton symport (OCDCAt2pp)
   H+ [periplasm] + Octadecanoate (n-C18:0) [periplasm] => H+ [cytosol] + Octadecanoate (n-C18:0) [cytosol]

45. Octadecenoate transport via proton symport (OCDCEAt2pp)
   H+ [periplasm] + Octadecenoate (n-C18:1) [periplasm] => H+ [cytosol] + Octadecenoate (n-C18:1) [cytosol]

46. PACt2r
   H+ [extracellular space] + Phenylacetic acid [extracellular space] <=> H+ [cytosol] + Phenylacetic acid [cytosol]

47. Phosphate transport via ABC system (PIabc), EC 3.6.3.27
   ATP [cytosol] + H2O [cytosol] + Phosphate [extracellular space] => ADP [cytosol] + H+ [cytosol] + 2 Phosphate [cytosol]
   Genes: WP_075074433.1 or (WP_075074433.1 and WP_075074651.1 and WP_075074652.1 and WP_075074653.1)

48. D-ribose transport via ABC system (RIBabc), EC 3.6.3.17
   ATP [cytosol] + H2O [cytosol] + D-Ribose [extracellular space] => ADP [cytosol] + H+ [cytosol] + Phosphate [cytosol] + D-Ribose [cytosol]
   Genes: WP_075072893.1 and WP_075072894.1 and WP_075072895.1 and WP_083522378.1

49. Riboflavin transport in via proton symport (RIBFLVt2)
   H+ [extracellular space] + Riboflavin [extracellular space] => H+ [cytosol] + Riboflavin [cytosol]

50. Sulfur diffusion (St)
   Sulfur [extracellular space] <=> Sulfur [cytosol]
   Genes: none (spontaneous)

51. Sucrose ABC transporter (periplasm) (SUCRabcpp_syn)
   ATP [cytosol] + H2O [cytosol] + Sucrose [periplasm] => ADP [cytosol] + H+ [cytosol] + Phosphate [cytosol] + Sucrose [cytosol]
   Genes: WP_075074295.1 and WP_075074695.1 and WP_075074696.1 and WP_083522762.1

52. Sulfate transport via ABC system (SULabc), EC 3.6.3.25
   ATP [cytosol] + H2O [cytosol] + Sulfate [extracellular space] => ADP [cytosol] + H+ [cytosol] + Phosphate [cytosol] + Sulfate [cytosol]
   Genes: WP_075071813.1 and WP_075073591.1 and WP_075075150.1 and WP_083522737.1

53. Trehalose transport via PEP:Pyr PTS (TREpts), EC 2.7.1.69
   Phosphoenolpyruvate [cytosol] + Trehalose [extracellular space] => Pyruvate [cytosol] + Alpha,alpha'-Trehalose 6-phosphate [cytosol]

54. Thiosulfate transport via ABC system (TSULabc), EC 3.6.3.25
   ATP [cytosol] + H2O [cytosol] + Thiosulfate [extracellular space] => ADP [cytosol] + H+ [cytosol] + Phosphate [cytosol] + Thiosulfate [cytosol]
   Genes: WP_075071813.1 and WP_075073591.1 and WP_075075150.1 and WP_083522737.1

55. Tetradecanoate transport via proton symport (TTDCAt2pp)
   H+ [periplasm] + Tetradecanoate (n-C14:0) [periplasm] => H+ [cytosol] + Tetradecanoate (n-C14:0) [cytosol]

56. Uracil transport in via proton symport (URAt2)
   H+ [extracellular space] + Uracil [extracellular space] => H+ [cytosol] + Uracil [cytosol]
   Genes: WP_075075382.1

57. L-valine transport via ABC system (VALabc)
   ATP [cytosol] + H2O [cytosol] + L-Valine [extracellular space] => ADP [cytosol] + H+ [cytosol] + Phosphate [cytosol] + L-Valine [cytosol]
   Genes: WP_075074001.1 and WP_075074002.1 and WP_075074003.1 and WP_075074005.1 and WP_075075457.1

58. Xylotriose ABC transport (XYL3abc)
   ATP [cytosol] + H2O [cytosol] + Xylotriose [extracellular space] => ADP [cytosol] + H+ [cytosol] + Phosphate [cytosol] + Xylotriose [cytosol]

59. D-xylose transport via ABC system (XYLabc)
   ATP [cytosol] + H2O [cytosol] + D-Xylose [extracellular space] => ADP [cytosol] + H+ [cytosol] + Phosphate [cytosol] + D-Xylose [cytosol]
   Genes: WP_075073321.1 and WP_083522346.1 and WP_083522516.1

60. Xylobiose ABC transport (XYLBabc)
   ATP [cytosol] + H2O [cytosol] + Xylobiose [extracellular space] => ADP [cytosol] + H+ [cytosol] + Phosphate [cytosol] + Xylobiose [cytosol]

61. Cobalt transport via ABC system (COabc)
   ATP [cytosol] + H2O [cytosol] + Co2+ [extracellular space] => ADP [cytosol] + Co2+ [cytosol] + H+ [cytosol] + Phosphate [cytosol]
   Genes: WP_075072154.1 and WP_075072155.1

62. Cobalt (Co+2) transport via diffusion (extracellular to cytoplasm) (COBALTt5)
   Co2+ [cytosol] <=> Co2+ [extracellular space]
   Genes: WP_075074173.1

63. Formate transport in via proton symport (FORt2)
   Formate [extracellular space] + H+ [extracellular space] => Formate [cytosol] + H+ [cytosol]
   Genes: WP_075075242.1

64. Formate transport via diffusion (FORti)
   Formate [cytosol] => Formate [extracellular space]
   Genes: WP_075075242.1

65. Nitrite transport in via proton symport, reversible (NO2t2r)
   H+ [extracellular space] + Nitrite [extracellular space] <=> H+ [cytosol] + Nitrite [cytosol]

66. Nitrate transport in via nitrite antiport (NO3t7)
   Nitrite [cytosol] + Nitrate [extracellular space] => Nitrate [cytosol] + Nitrite [extracellular space]
   Genes: WP_083522660.1